Ubiquinone biosynthesis in Methanosalsum zhilinae DSM 4017

Genome GCF_000217995.1 (Euryarchaeota); 6 of 9 orthologous groups present.

- UbiC, Chorismate lyase (COG3161; EC 4.1.3.40): MZHIL_RS07860 (WP_013898838.1, 168 aa)
  chorismate = 4-hydroxybenzoate + pyruvate
- UbiA, 4-hydroxybenzoate polyprenyltransferase (COG0382; EC 2.5.1.39): MZHIL_RS01240 (WP_013897550.1, 313 aa), MZHIL_RS01985 (WP_013897701.1, 290 aa), MZHIL_RS04800 (WP_013898244.1, 285 aa)
  an all-trans-polyprenyl diphosphate + 4-hydroxybenzoate = a 4-hydroxy-3-(all-trans-polyprenyl)benzoate + diphosphate
- UbiD, 3-polyprenyl-4-hydroxybenzoate decarboxylase catalytic subunit (COG0043; EC 4.1.1.98): MZHIL_RS07750 (WP_013898816.1, 423 aa)
  a 4-hydroxy-3-(all-trans-polyprenyl)benzoate + H(+) = a 2-(all-trans-polyprenyl)phenol + CO2
- UbiX, 3-polyprenyl-4-hydroxybenzoate decarboxylase partner subunit (COG0163; EC 2.5.1.129): MZHIL_RS09235 (WP_013899108.1, 186 aa)
  dimethylallyl phosphate + FMNH2 = prenylated FMNH2 + phosphate
- AarF, Probable protein kinase of UbiI (COG0661): MZHIL_RS01820 (WP_013897668.1, 559 aa)
- UbiG, 2-polyprenyl-6-hydroxyphenol methylase (COG2227; EC 2.1.1.222): MZHIL_RS09560 (WP_013899173.1, 216 aa)
  a 3-(all-trans-polyprenyl)benzene-1,2-diol + S-adenosyl-L-methionine = a 2-methoxy-6-(all-trans-polyprenyl)phenol + S-adenosyl-L-homocysteine + H(+)
Not found in this genome: UbiH (COG0654), COQ7 (COG2941), COQ4 (COG5031)
